Heme O biosynthesis in Halorubrum salipaludis

Class: Porphyrin-containing compound metabolism. Proteins placed by automatic annotation (unreviewed entries).

Sub-pathway: heme O from protoheme
Step 1 of 1: heme o synthase (EC 2.5.1.141). Genes: ctaB (CK500_15650, A0A2A2F6D8), ctaB (CK500_12245, A0A2A2FBR3), ctaB (CK500_08620, A0A2A2FG51)
  heme b + (2E,6E)-farnesyl diphosphate + H2O = Fe(II)-heme o + diphosphate [RHEA:28070]
